Organism: Oryza alta
Source: MapMan bin assignment (PLAZA 5.0)

Genes assigned to this bin (2):
- GWHGAZTO017052
- GWHGAZTO068776

MapMan bin: Protein translocation > nucleus > nucleocytoplasmic transport > nuclear pore complex (NPC) > inner ring > scaffold nucleoporin (NUP205)
Identifier: 23.5.1.1.2.1
Parent bin: Protein translocation > nucleus > nucleocytoplasmic transport > nuclear pore complex (NPC) > inner ring
